Organism: Escherichia coli str. K-12 substr. MG1655
Category: Metabolic
Propagated by homology from PW000951

## Description
The colonic acid building blocks biosynthesis starts with a Beta-D-Glucose undergoing a transport reaction mediated by a glucose PTS permease. The permease phosphorylates the Beta-D-Glucose, producing a Beta-D-Glucose 6-phosphate. This compound can either change to an Alpha-D-Glucose 6-phosphate spontaneously or into a fructose 6-phosphate through a glucose-6-phosphate isomerase. The latter compound can also be present in E.coli through the interaction of D-fructose and a mannose PTS permease which phosphorylate the D-fructose. Fructose 6-phosphate interacts in a reversible reaction with mannose-6-phosphate isomerase in order to produce a Alpha-D-mannose 6-phosphate. This compound can also be present in E.coli through the interaction of Alpha-D-mannose and a mannose PTS permease which phosphorylates the alpha-D-mannose. Alpha-D-mannose 6-phosphate interacts in a reversible reaction with a phosphomannomutase to produce a alpha-D-mannose 1-phosphate. This compound in turn with a hydrogen ion and gtp undergoes a reaction with a mannose-1-phosphate guanylyltransferase, releasing a pyrophosphate and producing a guanosine diphosphate mannose. Guanosine diphosphate mannose interacts with gdp-mannose 4,6-dehydratase releasing a water, and gdp-4-dehydro-6-deoxy-D-mannose. This compound in turn with hydrogen ion and NADPH interact with GDP-L-fucose synthase releasing NADP and producing a GDP-L-fucose. The Alpha-D-Glucose 6-phosphate interacts in a reversible reaction with phosphoglucomutase-1 to produce a alpha-D-glucose 1-phosphate. This in turn with UTP and hydrogen ion interact with UTP--glucose-1-phosphate uridyleltransferase releasing a pyrophosphate and UDP-glucose. UDP-glucose can either interact with galactose-1-phosphate uridylyltransferase to produce a UDP-galactose or in turn with NAD and water interact with UDP-glucose 6-dehydrogenase releasing a NADH and a hydrogen ion and producing a UDP-glucuronate. GDP-L-fucose, UDP-glucose, UDP-galactose and UDP-glucuronate are sugars that need to be activated in the form of nucleotide sugar prior to their assembly into colanic acid, also known as M antigen. Colanic acid is an extracellular polysaccharide which has been linked to a cluster of 19 genes(wca).

## Proteins
Transporter

## Genes in the diagram
traB, yggB, ICJKHHIM_00131, ICJKHHIM_00129

## Compounds and other labels in the diagram
D-Fructose; Fructose 6-phosphate; GDP-4-Dehydro-6-deoxy-D-mannose; GDP-L-fucose; Glucose 6-phosphate; Guanosine diphosphate mannose; Guanosine triphosphate; Hydrogen Ion; NAD; NADH; NADP; NADPH; Protein; Pyrophosphate; Tetracycline; Uridine diphosphategalactose; Uridine diphosphate glucose; Uridine diphosphate glucuronic acid; Uridine triphosphate; Water; α-D-glucose-1-phosphate; α-D-mannose; α-D-mannose 1-phosphate; α-D-Mannose 6-phosphate; β-D-Glucose; β-D-Glucose 6-phosphate

## Reactions among these elements
1. β-D-Glucose 6-phosphate => Glucose 6-phosphate

Pathway: Colanic Acid Building Blocks Biosynthesis (PW459685)